Glyoxylate cycle in Aurantiacibacter marinus

Class: Carbohydrate metabolism. Proteins placed by automatic annotation (unreviewed entries).

Sub-pathway: (S)-malate from isocitrate
Step 2 of 2: malate synthase (EC 2.3.3.9). Genes: glcB (AAV99_10565, A0A0H0XM13)
  glyoxylate + acetyl-CoA + H2O = (S)-malate + CoA + H(+) [RHEA:18181]
